Pathway: Inositol phosphate metabolism - Shewanella bicestrii
KEGG pathway sbj00562
Organism: Shewanella bicestrii (Prokaryotes > Bacteria > other Gammaproteobacteria > Shewanella)
Projected from a reference pathway through KEGG orthologs, so not all of it need apply to this organism.
Class: Metabolism > Carbohydrate metabolism

Reactions
* 1D-myo-Inositol 3-phosphate => myo-Inositol. 1D-myo-Inositol 3-phosphate + H2O <=> myo-Inositol + Orthophosphate (R01187, EC 3.1.3.25). Catalysed by myo-inositol-1(or 4)-monophosphatase: CF168_09390.
* Inositol 1-phosphate => myo-Inositol. Inositol 1-phosphate + H2O <=> myo-Inositol + Orthophosphate (R01185, EC 3.1.3.25). Catalysed by myo-inositol-1(or 4)-monophosphatase: CF168_09390.
* 3-Oxopropanoate => Acetyl-CoA. 3-Oxopropanoate + CoA + NAD+ <=> Acetyl-CoA + CO2 + NADH + H+ (R00705, EC 1.2.1.18, 1.2.1.27). Catalysed by malonate-semialdehyde dehydrogenase (acetylating) / methylmalonate-semialdehyde dehydrogenase: mmsA (CF168_05310), mmsA (CF168_07045).
* 3-Oxopropanoate => Acetyl-CoA. 3-Oxopropanoate + CoA + NADP+ <=> Acetyl-CoA + CO2 + NADPH + H+ (R00706, EC 1.2.1.18). Catalysed by malonate-semialdehyde dehydrogenase (acetylating) / methylmalonate-semialdehyde dehydrogenase: mmsA.
* Glycerone phosphate => D-Glyceraldehyde 3-phosphate. D-Glyceraldehyde 3-phosphate <=> Glycerone phosphate (R01015, EC 5.3.1.1). Catalysed by triosephosphate isomerase (TIM): CF168_15620.
* myo-Inositol 4-phosphate => myo-Inositol. myo-Inositol 4-phosphate + H2O <=> myo-Inositol + Orthophosphate (R01186, EC 3.1.3.25). Catalysed by myo-inositol-1(or 4)-monophosphatase: CF168_09390.
* Phytic acid => D-myo-Inositol 1,2,4,5,6-pentakisphosphate. Phytic acid + H2O <=> D-myo-Inositol 1,2,4,5,6-pentakisphosphate + Orthophosphate (R03371, EC 3.1.3.8). Catalysed by 3-phytase: CF168_09795.
